A KEGG organism pathway
Organism: Actinobacillus delphinicola (Prokaryotes > Bacteria > other Gammaproteobacteria > Actinobacillus)
Projected from a reference pathway through KEGG orthologs, so not all of it need apply to this organism.

[Reactions]
  L-Tyrosine <=> 3-(4-Hydroxyphenyl)pyruvate. L-Tyrosine + 2-Oxoglutarate <=> 3-(4-Hydroxyphenyl)pyruvate + L-Glutamate (R00734, EC 2.6.1.1). Catalysed by aspartate aminotransferase: aspC (NCTC12871_01596).
  3,4-Dihydroxyphenylethyleneglycol <=> 3,4-Dihydroxymandelaldehyde. 3,4-Dihydroxyphenylethyleneglycol + NAD+ <=> 3,4-Dihydroxymandelaldehyde + NADH + H+ (R04880, EC 1.1.1.1). Catalysed by S-(hydroxymethyl)glutathione dehydrogenase / alcohol dehydrogenase: adh1 (NCTC12871_00440); alcohol dehydrogenase: adhB (NCTC12871_01188).

This pathway is Tyrosine metabolism - Actinobacillus delphinicola.
KEGG pathway adp00350
Class: Metabolism > Amino acid metabolism
